A KEGG organism pathway
Organism: Candidatus Mycoplasma haematolamae (Prokaryotes > Bacteria > Mycoplasmatota > Mycoplasma)
Projected from a reference pathway through KEGG orthologs, so not all of it need apply to this organism.

[Reactions]
D-Glucose 6-phosphate <=> D-Fructose 6-phosphate (R00771, EC 5.3.1.9). Catalysed by glucose-6-phosphate isomerase: pgi (MHLP_00060).
alpha,alpha-Trehalose => alpha,alpha'-Trehalose 6-phosphate. alpha,alpha-Trehalose + Protein N(pi)-phospho-L-histidine <=> alpha,alpha'-Trehalose 6-phosphate + Protein histidine (R02780, EC 2.7.1.201). Catalysed by sugar PTS system EIIA component: MHLP_00050.
Maltose => Maltose 6'-phosphate. Protein N(pi)-phospho-L-histidine + Maltose <=> Protein histidine + Maltose 6'-phosphate (R04111, EC 2.7.1.208). Catalysed by sugar PTS system EIIA component: MHLP_00050.

[Compounds on the reference map, across all species]
UDP-glucose; D-Glucose; D-Fructose 6-phosphate; Sucrose; D-Glucose 6-phosphate; D-Fructose; D-Glucose 1-phosphate; Cellobiose; Maltose; Isomaltose; Starch; Dextran; GDP-glucose; ADP-glucose; CDP-glucose; beta-D-Glucose 1-phosphate; alpha,alpha'-Trehalose 6-phosphate; Amylose; Dextrin; Cellulose; beta-D-Glucoside; 1,3-beta-D-Glucan; Cyclomaltodextrin; alpha,alpha-Trehalose; alpha-D-Glucose 1,6-bisphosphate; Levanbiose; Cellodextrin; Maltodextrin; Sucrose 6'-phosphate; Maltose 6'-phosphate; (2,1-beta-D-Fructosyl)n; 6-Phospho-beta-D-glucosyl-(1,4)-D-glucose; 3-Ketosucrose; Levan; 1-alpha-D-[(1->4)-alpha-D-Glucosyl](n-1)-alpha-D-glucopyranoside; Sucrose 6-phosphate; alpha-Maltose 1-phosphate

This pathway is Starch and sucrose metabolism - Candidatus Mycoplasma haematolamae.
KEGG pathway mhl00500
Class: Metabolism > Carbohydrate metabolism

[Related pathways]
Glycolysis / Gluconeogenesis; Amino sugar and nucleotide sugar metabolism
